Pathway: Lipoic acid metabolism - Methylobacterium currus
KEGG pathway mee00785
Organism: Methylobacterium currus (Prokaryotes > Bacteria > Alphaproteobacteria > Methylobacterium)
Genes are placed on KEGG's reference pathway by orthology. The organism may not use every step.
Class: Metabolism > Metabolism of cofactors and vitamins

[Pyruvate oxidation, pyruvate => acetyl-CoA (module M00307, complete in this genome)]
1) Pyruvate + Thiamin diphosphate => 2-(alpha-Hydroxyethyl)thiamine diphosphate. Pyruvate + Thiamin diphosphate <=> 2-(alpha-Hydroxyethyl)thiamine diphosphate + CO2 (R00014, EC 1.2.4.1). Catalysed by pyruvate dehydrogenase E1 component subunit alpha: pdhA (DA075_06295); pyruvate dehydrogenase E1 component subunit beta: DA075_06290; pyruvate dehydrogenase E1 component: DA075_12355.
2) 2-(alpha-Hydroxyethyl)thiamine diphosphate + Enzyme N6-(lipoyl)lysine <=> [Dihydrolipoyllysine-residue acetyltransferase] S-acetyldihydrolipoyllysine + Thiamin diphosphate (R03270, EC 1.2.4.1). Catalysed by pyruvate dehydrogenase E1 component subunit alpha: pdhA; pyruvate dehydrogenase E1 component subunit beta: DA075_06290; pyruvate dehydrogenase E1 component: DA075_12355.
3) [Dihydrolipoyllysine-residue acetyltransferase] S-acetyldihydrolipoyllysine => Acetyl-CoA + Enzyme N6-(dihydrolipoyl)lysine. Acetyl-CoA + Enzyme N6-(dihydrolipoyl)lysine <=> CoA + [Dihydrolipoyllysine-residue acetyltransferase] S-acetyldihydrolipoyllysine (R02569, EC 2.3.1.12). Catalysed by pyruvate dehydrogenase E2 component (dihydrolipoyllysine-residue acetyltransferase): DA075_00890, DA075_06275, aceF (DA075_15645).
Alternative to steps 1-3: Pyruvate => Acetyl-CoA. Pyruvate + CoA + NAD+ <=> Acetyl-CoA + CO2 + NADH + H+ (R00209, EC 1.2.1.104). Catalysed by pyruvate dehydrogenase E1 component subunit alpha: pdhA; pyruvate dehydrogenase E1 component subunit beta: DA075_06290; pyruvate dehydrogenase E1 component: DA075_12355; dihydrolipoyl dehydrogenase: lpdA (DA075_04155), lpdA (DA075_06270), DA075_12030, lpdA (DA075_15650), DA075_26150; pyruvate dehydrogenase E2 component (dihydrolipoyllysine-residue acetyltransferase): DA075_00890, DA075_06275, aceF.
4) Enzyme N6-(dihydrolipoyl)lysine <=> Enzyme N6-(lipoyl)lysine. Enzyme N6-(dihydrolipoyl)lysine + NAD+ <=> Enzyme N6-(lipoyl)lysine + NADH + H+ (R07618, EC 1.8.1.4). Catalysed by dihydrolipoyl dehydrogenase: lpdA, DA075_12030, DA075_26150.

[Lipoic acid biosynthesis, plants and bacteria, octanoyl-ACP => dihydrolipoyl-E2/H (module M00881, complete in this genome)]
1) Octanoyl-[acp] => [Lipoyl-carrier protein E2]-N6-octanoyl-L-lysine. Octanoyl-[acp] + Lipoyl-carrier protein E2 <=> [Lipoyl-carrier protein E2]-N6-octanoyl-L-lysine + Acyl-carrier protein (R12427, EC 2.3.1.181). Catalysed by lipoyl(octanoyl) transferase: DA075_24155.
2) [Lipoyl-carrier protein E2]-N6-octanoyl-L-lysine => Enzyme N6-(dihydrolipoyl)lysine. [Lipoyl-carrier protein E2]-N6-octanoyl-L-lysine + [Fe-S] cluster scaffold protein carrying a [4Fe-4S]2+ cluster + 2 S-Adenosyl-L-methionine + 2 Reduced [2Fe-2S] ferredoxin + 8 H+ <=> Enzyme N6-(dihydrolipoyl)lysine + [Fe-S] cluster scaffold protein + 2 Hydrogen sulfide + 4 Fe2+ + 2 L-Methionine + 2 5'-Deoxyadenosine + 2 Oxidized [2Fe-2S] ferredoxin (R12423, EC 2.8.1.8). Catalysed by lipoyl synthase: lipA (DA075_06430).
3) From the substrate of step 1: Octanoyl-[acp] => [Glycine cleavage system H]-N6-octanoyl-L-lysine. Octanoyl-[acp] + Glycine cleavage system H <=> [Glycine cleavage system H]-N6-octanoyl-L-lysine + Acyl-carrier protein (R12428, EC 2.3.1.181). Catalysed by lipoyl(octanoyl) transferase: DA075_24155.
4) [Glycine cleavage system H]-N6-octanoyl-L-lysine => Dihydrolipoylprotein. [Glycine cleavage system H]-N6-octanoyl-L-lysine + [Fe-S] cluster scaffold protein carrying a [4Fe-4S]2+ cluster + 2 S-Adenosyl-L-methionine + 2 Reduced [2Fe-2S] ferredoxin + 8 H+ <=> Dihydrolipoylprotein + [Fe-S] cluster scaffold protein + 2 Hydrogen sulfide + 4 Fe2+ + 2 L-Methionine + 2 5'-Deoxyadenosine + 2 Oxidized [2Fe-2S] ferredoxin (R12424, EC 2.8.1.8). Catalysed by lipoyl synthase: lipA.

[Glycine cleavage system (module M00621, complete in this genome)]
1) Glycine + Lipoylprotein <=> [Protein]-S8-aminomethyldihydrolipoyllysine + CO2 (R03425, EC 1.4.4.2). Catalysed by glycine cleavage system P protein (glycine dehydrogenase): gcvP (DA075_12340).
2) [Protein]-S8-aminomethyldihydrolipoyllysine + Tetrahydrofolate <=> Dihydrolipoylprotein + 5,10-Methylenetetrahydrofolate + Ammonia (R04125, EC 2.1.2.10). Catalysed by glycine cleavage system T protein (aminomethyltransferase): DA075_12350.
3) Dihydrolipoylprotein <=> Lipoylprotein. Dihydrolipoylprotein + NAD+ <=> Lipoylprotein + NADH + H+ (R03815, EC 1.8.1.4). Catalysed by dihydrolipoyl dehydrogenase: lpdA, DA075_12030, DA075_26150.
4) From the substrate of step 2: Glycine + Tetrahydrofolate => Ammonia + 5,10-Methylenetetrahydrofolate. Glycine + Tetrahydrofolate + NAD+ <=> 5,10-Methylenetetrahydrofolate + Ammonia + CO2 + NADH + H+ (R01221, EC 1.4.1.27). Catalysed by glycine cleavage system P protein (glycine dehydrogenase): gcvP; dihydrolipoyl dehydrogenase: lpdA, DA075_12030, DA075_26150; glycine cleavage system T protein (aminomethyltransferase): DA075_12350; glycine cleavage system H protein: gcvH (DA075_12345).

[Further reactions]
Links Enzyme N6-(dihydrolipoyl)lysine + 2-Methylpropanoyl-CoA and [Dihydrolipoyllysine-residue (2-methylpropanoyl)transferase] S-(2-methylpropanoyl)dihydrolipoyllysine. 2-Methylpropanoyl-CoA + Enzyme N6-(dihydrolipoyl)lysine <=> CoA + [Dihydrolipoyllysine-residue (2-methylpropanoyl)transferase] S-(2-methylpropanoyl)dihydrolipoyllysine (R02662, EC 2.3.1.168). Catalysed by 2-oxoisovalerate dehydrogenase E2 component (dihydrolipoyl transacylase): DA075_04160.
Links Enzyme N6-(dihydrolipoyl)lysine + (S)-2-Methylbutanoyl-CoA and [Dihydrolipoyllysine-residue (2-methylpropanoyl)transferase] S-(2-methylbutanoyl)dihydrolipoyllysine. (S)-2-Methylbutanoyl-CoA + Enzyme N6-(dihydrolipoyl)lysine <=> CoA + [Dihydrolipoyllysine-residue (2-methylpropanoyl)transferase] S-(2-methylbutanoyl)dihydrolipoyllysine (R03174, EC 2.3.1.168). Catalysed by 2-oxoisovalerate dehydrogenase E2 component (dihydrolipoyl transacylase): DA075_04160.
Links Enzyme N6-(dihydrolipoyl)lysine + 3-Methylbutanoyl-CoA and [Dihydrolipoyllysine-residue (2-methylpropanoyl)transferase] S-(3-methylbutanoyl)dihydrolipoyllysine. 3-Methylbutanoyl-CoA + Enzyme N6-(dihydrolipoyl)lysine <=> CoA + [Dihydrolipoyllysine-residue (2-methylpropanoyl)transferase] S-(3-methylbutanoyl)dihydrolipoyllysine (R04097, EC 2.3.1.168). Catalysed by 2-oxoisovalerate dehydrogenase E2 component (dihydrolipoyl transacylase): DA075_04160.
2-Oxoglutarate + Thiamin diphosphate => 3-Carboxy-1-hydroxypropyl-ThPP. 2-Oxoglutarate + Thiamin diphosphate <=> 3-Carboxy-1-hydroxypropyl-ThPP + CO2 (R00621, EC 1.2.4.2). Catalysed by 2-oxoglutarate dehydrogenase E1 component: sucA (DA075_12045).
3-Carboxy-1-hydroxypropyl-ThPP + Enzyme N6-(lipoyl)lysine <=> [Dihydrolipoyllysine-residue succinyltransferase] S-succinyldihydrolipoyllysine + Thiamin diphosphate (R03316, EC 1.2.4.2). Catalysed by 2-oxoglutarate dehydrogenase E1 component: sucA.
Links Thiamin diphosphate + 3-Methyl-2-oxobutanoic acid and 2-Methyl-1-hydroxypropyl-ThPP. 3-Methyl-2-oxobutanoic acid + Thiamin diphosphate <=> 2-Methyl-1-hydroxypropyl-ThPP + CO2 (R07599, EC 1.2.4.4). Catalysed by 2-oxoisovalerate dehydrogenase E1 component subunit alpha: DA075_04170; 2-oxoisovalerate dehydrogenase E1 component subunit beta: DA075_04165.
Links 2-Methyl-1-hydroxypropyl-ThPP + Enzyme N6-(lipoyl)lysine and Thiamin diphosphate + [Dihydrolipoyllysine-residue (2-methylpropanoyl)transferase] S-(2-methylpropanoyl)dihydrolipoyllysine. 2-Methyl-1-hydroxypropyl-ThPP + Enzyme N6-(lipoyl)lysine <=> [Dihydrolipoyllysine-residue (2-methylpropanoyl)transferase] S-(2-methylpropanoyl)dihydrolipoyllysine + Thiamin diphosphate (R07600, EC 1.2.4.4). Catalysed by 2-oxoisovalerate dehydrogenase E1 component subunit alpha: DA075_04170; 2-oxoisovalerate dehydrogenase E1 component subunit beta: DA075_04165.
Links Thiamin diphosphate + 4-Methyl-2-oxopentanoate and 3-Methyl-1-hydroxybutyl-ThPP. 4-Methyl-2-oxopentanoate + Thiamin diphosphate <=> 3-Methyl-1-hydroxybutyl-ThPP + CO2 (R07601, EC 1.2.4.4). Catalysed by 2-oxoisovalerate dehydrogenase E1 component subunit alpha: DA075_04170; 2-oxoisovalerate dehydrogenase E1 component subunit beta: DA075_04165.
Links 3-Methyl-1-hydroxybutyl-ThPP + Enzyme N6-(lipoyl)lysine and Thiamin diphosphate + [Dihydrolipoyllysine-residue (2-methylpropanoyl)transferase] S-(3-methylbutanoyl)dihydrolipoyllysine. 3-Methyl-1-hydroxybutyl-ThPP + Enzyme N6-(lipoyl)lysine <=> [Dihydrolipoyllysine-residue (2-methylpropanoyl)transferase] S-(3-methylbutanoyl)dihydrolipoyllysine + Thiamin diphosphate (R07602, EC 1.2.4.4). Catalysed by 2-oxoisovalerate dehydrogenase E1 component subunit alpha: DA075_04170; 2-oxoisovalerate dehydrogenase E1 component subunit beta: DA075_04165.
Links Thiamin diphosphate + (S)-3-Methyl-2-oxopentanoic acid and 2-Methyl-1-hydroxybutyl-ThPP. (S)-3-Methyl-2-oxopentanoic acid + Thiamin diphosphate <=> 2-Methyl-1-hydroxybutyl-ThPP + CO2 (R07603, EC 1.2.4.4). Catalysed by 2-oxoisovalerate dehydrogenase E1 component subunit alpha: DA075_04170; 2-oxoisovalerate dehydrogenase E1 component subunit beta: DA075_04165.
Links 2-Methyl-1-hydroxybutyl-ThPP + Enzyme N6-(lipoyl)lysine and Thiamin diphosphate + [Dihydrolipoyllysine-residue (2-methylpropanoyl)transferase] S-(2-methylbutanoyl)dihydrolipoyllysine. 2-Methyl-1-hydroxybutyl-ThPP + Enzyme N6-(lipoyl)lysine <=> [Dihydrolipoyllysine-residue (2-methylpropanoyl)transferase] S-(2-methylbutanoyl)dihydrolipoyllysine + Thiamin diphosphate (R07604, EC 1.2.4.4). Catalysed by 2-oxoisovalerate dehydrogenase E1 component subunit alpha: DA075_04170; 2-oxoisovalerate dehydrogenase E1 component subunit beta: DA075_04165.
[Dihydrolipoyllysine-residue succinyltransferase] S-glutaryldihydrolipoyllysine => Enzyme N6-(dihydrolipoyl)lysine + Glutaryl-CoA. Glutaryl-CoA + Enzyme N6-(dihydrolipoyl)lysine <=> CoA + [Dihydrolipoyllysine-residue succinyltransferase] S-glutaryldihydrolipoyllysine (R02571, EC 2.3.1.61). Catalysed by 2-oxoglutarate dehydrogenase E2 component (dihydrolipoamide succinyltransferase): DA075_12040.
[Dihydrolipoyllysine-residue succinyltransferase] S-succinyldihydrolipoyllysine => Succinyl-CoA + Enzyme N6-(dihydrolipoyl)lysine. Succinyl-CoA + Enzyme N6-(dihydrolipoyl)lysine <=> CoA + [Dihydrolipoyllysine-residue succinyltransferase] S-succinyldihydrolipoyllysine (R02570, EC 2.3.1.61). Catalysed by 2-oxoglutarate dehydrogenase E2 component (dihydrolipoamide succinyltransferase): DA075_12040.

[Modules complete in this genome]
Glycine cleavage system (M00621)
Pyruvate oxidation, pyruvate => acetyl-CoA (M00307)
Lipoic acid biosynthesis, plants and bacteria, octanoyl-ACP => dihydrolipoyl-E2/H (M00881)
